Xylan degradation in Psilocybe cyanescens

Class: Glycan degradation. Proteins placed by automatic annotation (unreviewed entries).

Other members. Genes: CVT25_010847 (A0A409WFI5), CVT25_010863 (A0A409WFN3), CVT25_001978 (A0A409X9C7)
